Pathway: Pentose and glucuronate interconversions - Nicotiana tomentosiformis
KEGG pathway nto00040
Organism: Nicotiana tomentosiformis (Eukaryotes > Plants > Eudicots > Nightshade family)
Projected from a reference pathway through KEGG orthologs, so not all of it need apply to this organism.
Class: Metabolism > Carbohydrate metabolism

## Pectin degradation (module M00081, complete in this genome)
1) Pectin => Pectate. Pectin + n H2O <=> n Methanol + Pectate (R02362, EC 3.1.1.11). Catalysed by pectinesterase: 104112007, 104111349, 104089379, 104087068, 104087084, 104092776, 104094721, 104096866, 104107665, 104113040, 104114286, 104118444, 104118445, 104116344, 104104904, 104105805, 104118953, 104119011, 104119012, 104117257, 104105279, 104095164, 104095238, 104097805, 104097807, 104095642, 104103468, 104102974, 104108021, 104114414, 104104907, 104092294, 104090930, 104090936, 104090945, 104092196, 104088670, 104100889, 104096067, 104107413, 104088701, 104117948, 104085182, 104087536, 104095420, 104113017, 104089127.
2) Pectate => Digalacturonate. Pectate + H2O <=> Digalacturonate + Pectate (R02360, EC 3.2.1.15). Catalysed by polygalacturonase: 104097152, 104085539, 104089507, 104101546, 104101600, 104099764, 104097313, 104114457, 104087465, 104089628, 104090438, 104099928, 104085376, 104108070, 104108071, 104093923, 104107168, 104091911, 104106678, 104100682, 104111806.
3) Digalacturonate => D-Galacturonate. Digalacturonate + H2O <=> 2 D-Galacturonate (R07413, EC 3.2.1.67). Catalysed by galacturan 1,4-alpha-galacturonidase: 104093262, 104110665, 104087111, 104092493, 104096347, 104105794, 104084437, 104094997, 104109210.

## UDP-GlcA biosynthesis, myo-inositol => GlcA => UDP-GlcA (module M00994, complete in this genome)
1) myo-Inositol => D-Glucuronate. myo-Inositol + Oxygen <=> D-Glucuronate + H2O (R01184, EC 1.13.99.1). Catalysed by inositol oxygenase: 104087895, 104087961, 104108918.
2) D-Glucuronate <=> D-Glucuronate 1-phosphate. ATP + D-Glucuronate <=> ADP + D-Glucuronate 1-phosphate (R01476, EC 2.7.1.43). Catalysed by glucuronokinase: 104113784.
3) D-Glucuronate 1-phosphate <=> UDP-glucuronate. UTP + D-Glucuronate 1-phosphate <=> Diphosphate + UDP-glucuronate (R01381, EC 2.7.7.64). Catalysed by UDP-sugar pyrophosphorylase: 104119089.

## Further reactions
UDP-glucose <=> UDP-glucuronate. UDP-glucose + H2O + 2 NAD+ <=> UDP-glucuronate + 2 NADH + 2 H+ (R00286, EC 1.1.1.22). Catalysed by UDPglucose 6-dehydrogenase: 104092919, 104120243, 104088823, 104085341.
D-Glucuronate <=> L-Gulonate. L-Gulonate + NADP+ <=> D-Glucuronate + NADPH + H+ (R01481, EC 1.1.1.2). Catalysed by alcohol dehydrogenase (NADP+): 104108274, 104097840, 104112826.
Xylitol <=> D-Xylulose. Xylitol + NAD+ <=> D-Xylulose + NADH + H+ (R01896, EC 1.1.1.14). Catalysed by L-iditol 2-dehydrogenase: 104101984, 104109358.
D-Xylulose <=> D-Xylulose 5-phosphate. ATP + D-Xylulose <=> ADP + D-Xylulose 5-phosphate (R01639, EC 2.7.1.17). Catalysed by xylulokinase: 104112551, 104119068.
D-Glucose 1-phosphate => UDP-glucose. UTP + D-Glucose 1-phosphate <=> Diphosphate + UDP-glucose (R00289, EC 2.7.7.64, 2.7.7.9). Catalysed by UTP--glucose-1-phosphate uridylyltransferase: 104117584, 104094835, 104108892; UDP-sugar pyrophosphorylase: 104119089.
D-Xylose <=> D-Xylulose (R01432, EC 5.3.1.5). Catalysed by xylose isomerase: 104101118.
Pectate => D-Galacturonate. Pectate + H2O <=> D-Galacturonate + Pectate (R01982, EC 3.2.1.15, 3.2.1.67). Catalysed by polygalacturonase: 104097152, 104085539, 104089507, 104101546, 104101600, 104099764, 104097313, 104114457, 104087465, 104089628, 104090438, 104099928, 104085376, 104108070, 104108071, 104093923, 104107168, 104091911, 104106678, 104100682, 104111806; galacturan 1,4-alpha-galacturonidase: 104093262, 104110665, 104087111, 104092493, 104096347, 104105794, 104084437, 104094997, 104109210.
Pectate => 4-(4-Deoxy-alpha-D-gluc-4-enuronosyl)-D-galacturonate. Pectate <=> 4-(4-Deoxy-alpha-D-gluc-4-enuronosyl)-D-galacturonate + Pectate (R02361, EC 4.2.2.2). Catalysed by pectate lyase: 104111984, 104087948, 104117830, 104090205, 104099437, 104103534, 104115571, 104094786, 104117707, 104094914, 104113984, 104108263, 104116004, 104121067, 104090523, 104084748, 104094074, 104094564, 104094566, 104095397, 104095398, 104109833, 104119236, 104085380, 104085382, 104107545.
D-Ribulose 5-phosphate <=> D-Xylulose 5-phosphate (R01529, EC 5.1.3.1). Catalysed by ribulose-phosphate 3-epimerase: 104108945, 104094477.
D-Ribulose <=> D-Ribulose 5-phosphate. ATP + D-Ribulose <=> ADP + D-Ribulose 5-phosphate (R01526, EC 2.7.1.47). Catalysed by D-ribulokinase: 104098083; D-ribulokinase: 104110774.

## Modules complete in this genome
Pectin degradation (M00081)
UDP-GlcA biosynthesis, myo-inositol => GlcA => UDP-GlcA (M00994)
